L-phenylalanine biosynthesis in Leptospirillum ferriphilum YSK

Class: Amino-acid biosynthesis. Proteins placed by automatic annotation (unreviewed entries).

Sub-pathway: phenylpyruvate from prephenate
Step 1 of 1: prephenate dehydratase (EC 4.2.1.51); chorismate mutase (EC 5.4.99.5). Genes: Y981_07165 (A0A059XUT5)
  prephenate + H(+) = 3-phenylpyruvate + CO2 + H2O [RHEA:21648]
  chorismate = prephenate [RHEA:13897]
